FMN biosynthesis in Gemmobacter lutimaris

Class: Cofactor biosynthesis. Proteins placed by automatic annotation (unreviewed entries).

Sub-pathway: FMN from riboflavin (ATP route)
Step 1 of 1: riboflavin kinase (EC 2.7.1.26); FAD synthase (EC 2.7.7.2). Genes: D2N39_09600 (A0A398BY60)
  riboflavin + ATP = FMN + ADP + H(+) [RHEA:14357]
  FMN + ATP + H(+) = FAD + diphosphate [RHEA:17237]
